L-proline biosynthesis in Pedobacter soli

Class: Amino-acid biosynthesis. Proteins placed by automatic annotation (unreviewed entries).

Sub-pathway: L-glutamate 5-semialdehyde from L-glutamate
Step 1 of 2: glutamate 5-kinase (EC 2.7.2.11). Genes: proB (SAMN04488024_103279, A0A1G6QA40)
  L-glutamate + ATP = L-glutamyl 5-phosphate + ADP [RHEA:14877]
Step 2 of 2: glutamate-5-semialdehyde dehydrogenase (EC 1.2.1.41). Genes: proA (SAMN04488024_103278, A0A1G6Q9G2)
  L-glutamate 5-semialdehyde + phosphate + NADP(+) = L-glutamyl 5-phosphate + NADPH + H(+) [RHEA:19541]

Sub-pathway: L-proline from L-glutamate 5-semialdehyde
Step 1 of 1: pyrroline-5-carboxylate reductase (EC 1.5.1.2). Genes: proC (SAMN04488024_102128, A0A1G6LU58)
  L-proline + NADP(+) = (S)-1-pyrroline-5-carboxylate + NADPH + 2 H(+) [RHEA:14109]
  L-proline + NAD(+) = (S)-1-pyrroline-5-carboxylate + NADH + 2 H(+) [RHEA:14105]
